Organism: Genlisea aurea
Source: PlantRegMap
Method: promoter scan with the factor's binding motif, no further support

Genes with the motif in their promoter (346):
M569_09507, M569_10976, M569_14093, M569_11678, M569_08044, M569_01114, M569_13638, M569_16789, M569_08383, M569_07777, M569_04399, M569_10469, M569_02974, M569_14064, M569_02859, M569_05765, M569_06065, M569_06881, M569_08815, M569_06688, M569_04611, M569_01322, M569_06636, M569_15745, M569_13391,
M569_00449, M569_15234, M569_06244, M569_02558, M569_07351, M569_15653, M569_00527, M569_05046, M569_09043, M569_04046, M569_07553, M569_00526, M569_15495, M569_04671, M569_02781, M569_07352, M569_02856, M569_02752, M569_01664, M569_11346, M569_04083, M569_17235, M569_17610, M569_06781, M569_14282,
M569_09882, M569_09803, M569_09662, M569_11800, M569_07081, M569_03982, M569_03287, M569_14036, M569_10110, M569_15331, M569_06138, M569_03316, M569_02682, M569_03570, M569_03279, M569_00245, M569_11880, M569_08477, M569_15508, M569_01433, M569_05863, M569_06541, M569_00492, M569_12944, M569_16523,
M569_10042, M569_10457, M569_02318, M569_09362, M569_03431, M569_12405, M569_07398, M569_15083, M569_12970, M569_05260, M569_03411, M569_07948, M569_13372, M569_05541, M569_09149, M569_01572, M569_10750, M569_02025, M569_01782, M569_00163, M569_16610, M569_11893, M569_07846, M569_09381, M569_14974,
M569_17328, M569_07152, M569_14572, M569_11293, M569_05590, M569_08852, M569_09564, M569_08396, M569_05330, M569_09147, M569_10494, M569_01135, M569_11747, M569_16521, M569_08347, M569_02303, M569_08232, M569_14731, M569_03939, M569_04604, M569_04114, M569_17171, M569_02218, M569_10371, M569_00825,
M569_08917, M569_05811, M569_12069, M569_04141, M569_12482, M569_00292, M569_17026, M569_15697, M569_02086, M569_09603, M569_03713, M569_03436, M569_02065, M569_06733, M569_03935, M569_05799, M569_14828, M569_06390, M569_06530, M569_15453, M569_07151, M569_15993, M569_06182, M569_09544, M569_02645,
M569_01134, M569_14460, M569_11981, M569_00989, M569_00504, M569_09966, M569_07333, M569_07885, M569_16633, M569_11333, M569_09078, M569_15397, M569_01059, M569_04732, M569_02579, M569_07453, M569_12151, M569_06462, M569_13177, M569_10872, M569_10250, M569_00625, M569_15393, M569_08906, M569_17347,
M569_03559, M569_13658, M569_09099, M569_10416, M569_04735, M569_05977, M569_05115, M569_03362, M569_05727, M569_08135, M569_15314, M569_16387, M569_02778, M569_08235, M569_06216, M569_03324, M569_11740, M569_00830, M569_15876, M569_04412, M569_14053, M569_06511, M569_13703, M569_09712, M569_01048,
M569_04477, M569_05436, M569_17060, M569_01434, M569_14081, M569_01637, M569_06480, M569_05276, M569_01358, M569_12910, M569_11313, M569_12802, M569_13897, M569_10370, M569_16123, M569_00827, M569_09657, M569_06517, M569_15521, M569_13934, M569_15804, M569_14430, M569_03336, M569_14993, M569_16234,
M569_16739, M569_07228, M569_00252, M569_03381, M569_00493, M569_07783, M569_01300, M569_12765, M569_03253, M569_04703, M569_04465, M569_08729, M569_14047, M569_05306, M569_07183, M569_00192, M569_09062, M569_11082, M569_01771, M569_12620, M569_13357, M569_16374, M569_15001, M569_03247, M569_08822,
M569_06137, M569_17045, M569_11756, M569_08655, M569_01214, M569_03750, M569_12475, M569_01995, M569_12639, M569_09114, M569_14979, M569_11977, M569_12682, M569_09634, M569_00299, M569_07378, M569_13008, M569_01366, M569_01383, M569_02001, M569_10009, M569_08103, M569_04712, M569_11168, M569_13904,
M569_16617, M569_15621, M569_02655, M569_08592, M569_14758, M569_01064, M569_03780, M569_04516, M569_14088, M569_03579, M569_08295, M569_13417, M569_10516, M569_01356, M569_14721, M569_08828, M569_06080, M569_03107, M569_13919, M569_09914, M569_08006, M569_06631, M569_03765, M569_16856, M569_02308,
M569_03649, M569_12243, M569_00409, M569_15525, M569_14019, M569_08387, M569_02973, M569_04945, M569_12204, M569_08283, M569_09612, M569_09760, M569_04365, M569_09443, M569_11995, M569_04047, M569_14654, M569_15607, M569_02367, M569_11798, M569_00288, M569_13579, M569_08916, M569_03634, M569_02825,
M569_13345, M569_14573, M569_16805, M569_04024, M569_14975, M569_09561, M569_10532, M569_00804, M569_01332, M569_02503, M569_02887, M569_07400, M569_12203, M569_17381, M569_06020, M569_14188, M569_06046, M569_04464, M569_04633, M569_04913, M569_03633

Regulon: M569_01180 targets
